MapMan bin: Amino acid metabolism > biosynthesis > shikimate family > shikimate pathway > 3-dehydroquinate dehydratase and shikimate dehydrogenase
Species: Actinidia chinensis
Database: MapMan bin assignment (PLAZA 5.0)
Identifier: 4.1.5.1.3
Parent bin: Amino acid metabolism > biosynthesis > shikimate family > shikimate pathway

Genes assigned to this bin (4):
- Actinidia00057
- Actinidia00700
- Actinidia05744
- Actinidia32382
